MapMan bin: RNA biosynthesis > transcriptional regulation > transcriptional co-regulator (Pirin)
Species: Marchantia polymorpha
Database: MapMan bin assignment (PLAZA 5.0)
Identifier: 15.5.54
Parent bin: RNA biosynthesis > transcriptional regulation

Genes assigned to this bin (3):
- Mapoly0033s0019
- Mapoly0050s0008
- Mapoly0134s0025
